One subsystem of EMBL GEMs Arthrobacter nitrophenolicus SJCon, a genome-scale metabolic model of Arthrobacter nitrophenolicus SJCon: 10 reactions and 13 genes.
The model file names no subsystems; reactions are grouped by the subsystem or pathway that their identifiers have in BiGG, VMH, KEGG or MetaCyc, so a group may be only a fragment of its pathway.

1. Aspartate kinase, EC 2.7.2.4
   L-Aspartate + ATP ⇌ 4-Phospho-L-aspartate + ADP  (cytosol)
   Genes: WP_083875094.1

2. Aspartate-semialdehyde dehydrogenase, EC 1.2.1.11
   L-Aspartate 4-semialdehyde + NADP+ + Phosphate ⇌ 4-Phospho-L-aspartate + H+ + NADPH  (cytosol)
   Genes: WP_035752173.1

3. L-allo-threonine dehydrogenase, EC 1.1.1.381
   L-Allo-threonine + NADP+ ⇌ L-2-Amino-3-oxobutanoate + H+ + NADPH  (cytosol)
   Genes: WP_035751645.1

4. Homoserine dehydrogenase (NADPH), EC 1.1.1.3
   L-Homoserine + NADP+ ⇌ L-Aspartate 4-semialdehyde + H+ + NADPH  (cytosol)
   Genes: WP_009359561.1

5. Dihydrodipicolinate synthase
   L-Aspartate 4-semialdehyde + Pyruvate → 2,3-Dihydrodipicolinate + H+ + 2 H2O  (cytosol)
   Genes: WP_009357179.1 or WP_009359489.1

6. Succinyl-diaminopimelate desuccinylase, EC 3.5.1.18
   H2O + N-Succinyl-LL-2,6-diaminoheptanedioate → LL-2,6-Diaminoheptanedioate + Succinate  (cytosol)
   Genes: WP_009359025.1 or WP_085939493.1

7. Diaminopimelate epimerase, EC 5.1.1.7
   LL-2,6-Diaminoheptanedioate ⇌ Meso-2,6-Diaminoheptanedioate  (cytosol)
   Genes: WP_009358649.1

8. Succinyldiaminopimelate transaminase, EC 2.6.1.17
   2-Oxoglutarate + N-Succinyl-LL-2,6-diaminoheptanedioate ⇌ L-Glutamate + N-Succinyl-2-L-amino-6-oxoheptanedioate  (cytosol)
   Genes: WP_009356971.1 or WP_035751800.1

9. Tetrahydrodipicolinate succinylase, EC 2.3.1.117
   H2O + Succinyl-CoA + 2,3,4,5-Tetrahydrodipicolinate → CoA + N-Succinyl-2-L-amino-6-oxoheptanedioate  (cytosol)
   Genes: WP_009358777.1

10. Threonine synthase, EC 4.2.3.1
   H2O + O-Phospho-L-homoserine → Phosphate + L-Threonine  (cytosol)
   Genes: WP_009359560.1

Subsystem: Threonine and Lysine Metabolism